# RNA processing > mRNA sequestration > mRNA-binding regulatory factor (UBP1)

Organism: Sequoiadendron giganteum
Source: MapMan bin assignment (PLAZA 5.0)

Genes assigned to this bin (1):
- SEGI_22301

Identifier: 16.8.3
Parent bin: RNA processing > mRNA sequestration
